Organism: Vanilla planifolia
Source: MapMan bin assignment (PLAZA 5.0)

Genes assigned to this bin (1):
- HPP92_017602

MapMan bin: Lipid metabolism > glycerolipid biosynthesis > cardiolipin > cardiolipin synthase
Identifier: 5.2.8.1
Parent bin: Lipid metabolism > glycerolipid biosynthesis > cardiolipin
